Cholesterol metabolism in Caloenas nicobarica

Class: Steroid metabolism. Proteins placed by automatic annotation (unreviewed entries).

Member: galactosylceramidase (EC 3.2.1.46); glucosylceramidase (EC 3.2.1.45). Genes: Gba_1 (CALNIC_R07227, A0A7K6TH60)
  cholesteryl 3-beta-D-glucoside + H2O = cholesterol + D-glucose [RHEA:11956]
  a beta-D-galactosyl-(1<->1')-N-acylsphing-4-enine + H2O = D-galactose + an N-acylsphing-4-enine [RHEA:14297]
  a beta-D-glucosyl-(1<->1')-N-acylsphing-4-enine + H2O = an N-acylsphing-4-enine + D-glucose [RHEA:13269]
  a beta-D-glucosyl-(1<->1')-N-acylsphing-4-enine + cholesterol = cholesteryl 3-beta-D-glucoside + an N-acylsphing-4-enine [RHEA:58264]
  1-(beta-D-galactosyl)-N-dodecanoylsphing-4-enine + cholesterol = cholesteryl 3-beta-D-galactoside + N-dodecanoylsphing-4-enine [RHEA:70255]
  a beta-D-galactosyl-(1<->1')-N-acylsphing-4-enine + cholesterol = cholesteryl 3-beta-D-galactoside + an N-acylsphing-4-enine [RHEA:70235]
  beta-D-glucosyl-N-(9Z-octadecenoyl)-sphing-4E-enine + cholesterol = N-(9Z-octadecenoyl)-sphing-4-enine + cholesteryl 3-beta-D-glucoside [RHEA:58324]
  beta-D-glucosyl-N-dodecanoylsphing-4-enine + cholesterol = N-dodecanoylsphing-4-enine + cholesteryl 3-beta-D-glucoside [RHEA:70307]
  a beta-D-xylosyl-(1<->1')-N-acylsphing-4-enine + cholesterol = cholesteryl 3-beta-D-xyloside + an N-acylsphing-4-enine [RHEA:70239]
  beta-D-glucosyl-(1<->1)-N-octadecanoylsphing-4-enine + cholesterol = cholesteryl 3-beta-D-glucoside + N-octadecanoylsphing-4-enine [RHEA:70311]
  beta-D-xylosyl-(1<->1')-N-(9Z-octadecenoyl)-sphing-4-enine + cholesterol = cholesteryl 3-beta-D-xyloside + N-(9Z-octadecenoyl)-sphing-4-enine [RHEA:70251]
  beta-D-glucosyl-N-octanoylsphing-4E-enine + cholesterol = N-octanoylsphing-4-enine + cholesteryl 3-beta-D-glucoside [RHEA:70303]
  beta-D-glucosyl-(1<->1')-N-(15Z-tetracosenoyl)-sphing-4-enine + cholesterol = N-(15Z-tetracosenoyl)-sphing-4-enine + cholesteryl 3-beta-D-glucoside [RHEA:70315]
Member: galactosylceramidase (EC 3.2.1.46); glucosylceramidase (EC 3.2.1.45). Genes: Gba_3 (CALNIC_R07234, A0A7K6TG50)
  cholesteryl 3-beta-D-glucoside + H2O = cholesterol + D-glucose [RHEA:11956]
  a beta-D-glucosyl-(1<->1')-N-acylsphing-4-enine + cholesterol = cholesteryl 3-beta-D-glucoside + an N-acylsphing-4-enine [RHEA:58264]
  beta-D-glucosyl-N-(9Z-octadecenoyl)-sphing-4E-enine + cholesterol = N-(9Z-octadecenoyl)-sphing-4-enine + cholesteryl 3-beta-D-glucoside [RHEA:58324]
  a beta-D-galactosyl-(1<->1')-N-acylsphing-4-enine + H2O = D-galactose + an N-acylsphing-4-enine [RHEA:14297]
  a beta-D-glucosyl-(1<->1')-N-acylsphing-4-enine + H2O = an N-acylsphing-4-enine + D-glucose [RHEA:13269]
  a beta-D-galactosyl-(1<->1')-N-acylsphing-4-enine + cholesterol = cholesteryl 3-beta-D-galactoside + an N-acylsphing-4-enine [RHEA:70235]
  1-(beta-D-galactosyl)-N-dodecanoylsphing-4-enine + cholesterol = cholesteryl 3-beta-D-galactoside + N-dodecanoylsphing-4-enine [RHEA:70255]
  beta-D-glucosyl-(1<->1)-N-octadecanoylsphing-4-enine + cholesterol = cholesteryl 3-beta-D-glucoside + N-octadecanoylsphing-4-enine [RHEA:70311]
  beta-D-xylosyl-(1<->1')-N-(9Z-octadecenoyl)-sphing-4-enine + cholesterol = cholesteryl 3-beta-D-xyloside + N-(9Z-octadecenoyl)-sphing-4-enine [RHEA:70251]
  beta-D-glucosyl-N-dodecanoylsphing-4-enine + cholesterol = N-dodecanoylsphing-4-enine + cholesteryl 3-beta-D-glucoside [RHEA:70307]
  beta-D-glucosyl-N-octanoylsphing-4E-enine + cholesterol = N-octanoylsphing-4-enine + cholesteryl 3-beta-D-glucoside [RHEA:70303]
  beta-D-glucosyl-(1<->1')-N-(15Z-tetracosenoyl)-sphing-4-enine + cholesterol = N-(15Z-tetracosenoyl)-sphing-4-enine + cholesteryl 3-beta-D-glucoside [RHEA:70315]
  a beta-D-xylosyl-(1<->1')-N-acylsphing-4-enine + cholesterol = cholesteryl 3-beta-D-xyloside + an N-acylsphing-4-enine [RHEA:70239]
Member: adrenodoxin-NADP(+) reductase (EC 1.18.1.6). Genes: Fdxr (CALNIC_R04906, A0A7K6SLX6)
  2 reduced [adrenodoxin] + NADP(+) + H(+) = 2 oxidized [adrenodoxin] + NADPH [RHEA:42312]
Member: glucosylceramidase (EC 3.2.1.45); galactosylceramidase (EC 3.2.1.46). Genes: Gba_2 (CALNIC_R07232, A0A7K6TFV9)
  beta-D-glucosyl-N-(9Z-octadecenoyl)-sphing-4E-enine + cholesterol = N-(9Z-octadecenoyl)-sphing-4-enine + cholesteryl 3-beta-D-glucoside [RHEA:58324]
  a beta-D-galactosyl-(1<->1')-N-acylsphing-4-enine + cholesterol = cholesteryl 3-beta-D-galactoside + an N-acylsphing-4-enine [RHEA:70235]
  a beta-D-glucosyl-(1<->1')-N-acylsphing-4-enine + cholesterol = cholesteryl 3-beta-D-glucoside + an N-acylsphing-4-enine [RHEA:58264]
  1-(beta-D-galactosyl)-N-dodecanoylsphing-4-enine + cholesterol = cholesteryl 3-beta-D-galactoside + N-dodecanoylsphing-4-enine [RHEA:70255]
  a beta-D-glucosyl-(1<->1')-N-acylsphing-4-enine + H2O = an N-acylsphing-4-enine + D-glucose [RHEA:13269]
  a beta-D-galactosyl-(1<->1')-N-acylsphing-4-enine + H2O = D-galactose + an N-acylsphing-4-enine [RHEA:14297]
  cholesteryl 3-beta-D-glucoside + H2O = cholesterol + D-glucose [RHEA:11956]
  beta-D-glucosyl-(1<->1)-N-octadecanoylsphing-4-enine + cholesterol = cholesteryl 3-beta-D-glucoside + N-octadecanoylsphing-4-enine [RHEA:70311]
  beta-D-xylosyl-(1<->1')-N-(9Z-octadecenoyl)-sphing-4-enine + cholesterol = cholesteryl 3-beta-D-xyloside + N-(9Z-octadecenoyl)-sphing-4-enine [RHEA:70251]
  a beta-D-xylosyl-(1<->1')-N-acylsphing-4-enine + cholesterol = cholesteryl 3-beta-D-xyloside + an N-acylsphing-4-enine [RHEA:70239]
  beta-D-glucosyl-N-octanoylsphing-4E-enine + cholesterol = N-octanoylsphing-4-enine + cholesteryl 3-beta-D-glucoside [RHEA:70303]
  beta-D-glucosyl-(1<->1')-N-(15Z-tetracosenoyl)-sphing-4-enine + cholesterol = N-(15Z-tetracosenoyl)-sphing-4-enine + cholesteryl 3-beta-D-glucoside [RHEA:70315]
  beta-D-glucosyl-N-dodecanoylsphing-4-enine + cholesterol = N-dodecanoylsphing-4-enine + cholesteryl 3-beta-D-glucoside [RHEA:70307]
Member: galactosylceramidase (EC 3.2.1.46); glucosylceramidase (EC 3.2.1.45). Genes: Gba_0 (CALNIC_R07226, A0A7K6TGP2)
  beta-D-glucosyl-N-(9Z-octadecenoyl)-sphing-4E-enine + cholesterol = N-(9Z-octadecenoyl)-sphing-4-enine + cholesteryl 3-beta-D-glucoside [RHEA:58324]
  1-(beta-D-galactosyl)-N-dodecanoylsphing-4-enine + cholesterol = cholesteryl 3-beta-D-galactoside + N-dodecanoylsphing-4-enine [RHEA:70255]
  a beta-D-glucosyl-(1<->1')-N-acylsphing-4-enine + cholesterol = cholesteryl 3-beta-D-glucoside + an N-acylsphing-4-enine [RHEA:58264]
  a beta-D-galactosyl-(1<->1')-N-acylsphing-4-enine + H2O = D-galactose + an N-acylsphing-4-enine [RHEA:14297]
  a beta-D-galactosyl-(1<->1')-N-acylsphing-4-enine + cholesterol = cholesteryl 3-beta-D-galactoside + an N-acylsphing-4-enine [RHEA:70235]
  cholesteryl 3-beta-D-glucoside + H2O = cholesterol + D-glucose [RHEA:11956]
  a beta-D-glucosyl-(1<->1')-N-acylsphing-4-enine + H2O = an N-acylsphing-4-enine + D-glucose [RHEA:13269]
  beta-D-glucosyl-(1<->1)-N-octadecanoylsphing-4-enine + cholesterol = cholesteryl 3-beta-D-glucoside + N-octadecanoylsphing-4-enine [RHEA:70311]
  beta-D-glucosyl-N-dodecanoylsphing-4-enine + cholesterol = N-dodecanoylsphing-4-enine + cholesteryl 3-beta-D-glucoside [RHEA:70307]
  beta-D-xylosyl-(1<->1')-N-(9Z-octadecenoyl)-sphing-4-enine + cholesterol = cholesteryl 3-beta-D-xyloside + N-(9Z-octadecenoyl)-sphing-4-enine [RHEA:70251]
  beta-D-glucosyl-N-octanoylsphing-4E-enine + cholesterol = N-octanoylsphing-4-enine + cholesteryl 3-beta-D-glucoside [RHEA:70303]
  beta-D-glucosyl-(1<->1')-N-(15Z-tetracosenoyl)-sphing-4-enine + cholesterol = N-(15Z-tetracosenoyl)-sphing-4-enine + cholesteryl 3-beta-D-glucoside [RHEA:70315]
  a beta-D-xylosyl-(1<->1')-N-acylsphing-4-enine + cholesterol = cholesteryl 3-beta-D-xyloside + an N-acylsphing-4-enine [RHEA:70239]
Other members. Genes: Star_0 (CALNIC_R03680, A0A7K6SGQ2), Star_1 (CALNIC_R08840, A0A7K6SUC9)
